Organism: Mus musculus (translated from human by orthology)
Modification: phosphorylation
Evidence: text mining, prediction, high-throughput screens or automatic expansion of pathway diagrams; not curated as such by hand; the effect may be indirect

Proteins and sites reported downstream:
1. Itgb4: Tyr1560 [REACH, RLIMS-P, Sparser; PMID 26918348, 31242404]

Upstream protein: Anxa7
Protein name: Annexin A7